Urea cycle in Helicobacter trogontum 50960 7
Subsystem of AGORA2 Helicobacter trogontum 50960 7, a genome-scale metabolic model of Helicobacter trogontum 50960 7, version 2.01. It holds 5 reactions and 4 genes.
Reactions are grouped by the subsystem they have in other AGORA2 strains.

1. N-acetylglutamate synthase, EC 2.3.1.1
   Acetyl-CoA + L-glutamate → N-acetyl-L-glutamate(2-) + CoA + H+  (cytoplasm)
   Genes: C6H30_RS10955

2. N-acetyl-g-glutamyl-phosphate reductase, EC 1.2.1.38
   2-acetamido-5-oxopentanoate + NADP+ + phosphate ⇌ N-acetyl-L-gamma-glutamyl phosphate(3-) + H+ + NADPH  (cytoplasm)
   Genes: C6H30_RS08790

3. L-Glutamate 5-Semialdehyde Dehydratase (Spontaneous)
   L-Glutamate 5-semialdehyde → 1-Pyrroline-5-carboxylate + H2O + H+  (cytoplasm)

4. ornithine carbamoyltransferase, EC 2.1.3.3
   Carbamoyl phosphate + Ornithine ⇌ L-citrulline + H+ + phosphate  (cytoplasm)
   Genes: C6H30_RS02345

5. Spermidine Synthase, EC 2.5.1.16
   S-Adenosylmethioninamine + Putrescine → 5-Methylthioadenosine + H+ + Spermidine  (cytoplasm)
   Genes: C6H30_RS07045